Meiosis - yeast - Schizophyllum commune
KEGG pathway scm04113
Organism: Schizophyllum commune (Eukaryotes > Fungi > Basidiomycetes > Agaricomycetes)
Derived from the reference map by orthology, which does not show that the pathway is active here.
Class: Cellular Processes > Cell growth and death

Interactions and regulation (reference wiring, genes placed by orthology)
D-Glucose is linked to SCHCODRAFT_01304977/SCHCODRAFT_02509890/SCHCODRAFT_02625458 (relation type not given).
SCHCODRAFT_01304977/SCHCODRAFT_02509890/SCHCODRAFT_02625458 activates SCHCODRAFT_02510338.
SCHCODRAFT_02612648/SCHCODRAFT_02626554 activates SCHCODRAFT_02510338.
SCHCODRAFT_02563200 indirectly inhibits SCHCODRAFT_02601543 by phosphorylation.
SCHCODRAFT_02601543 inhibits SCHCODRAFT_02629921 by phosphorylation.
SCHCODRAFT_02053755 binds SCHCODRAFT_02681319.
The complex of SCHCODRAFT_02612213 + SCHCODRAFT_02630549 inhibits the complex of SCHCODRAFT_02501279 group (SCHCODRAFT_02501279, SCHCODRAFT_02605806, SCHCODRAFT_02502054, SCHCODRAFT_02633698, SCHCODRAFT_078251, SCHCODRAFT_02594253, SCHCODRAFT_02644987) + SCHCODRAFT_02634064.
SCHCODRAFT_01122301 inhibits the complex of SCHCODRAFT_02568673 + SCHCODRAFT_02633881 + SCHCODRAFT_02629009.
SCHCODRAFT_01122301 inhibits the complex of SCHCODRAFT_02568673 + SCHCODRAFT_02633881 + SCHCODRAFT_02629009.
SCHCODRAFT_02588966/SCHCODRAFT_02630814 inhibits SCHCODRAFT_02621581 by phosphorylation.
SCHCODRAFT_02743222 binds SCHCODRAFT_02610629 group (SCHCODRAFT_02610629, SCHCODRAFT_02481145, SCHCODRAFT_02689581, SCHCODRAFT_01157948, SCHCODRAFT_02530387, SCHCODRAFT_045848).
SCHCODRAFT_02691554 activates SCHCODRAFT_02610629 group by phosphorylation.
SCHCODRAFT_02637099/SCHCODRAFT_02628948/SCHCODRAFT_02690849 binds SCHCODRAFT_02610629 group.

Genes
SCHCODRAFT_02612125 (SCHCO_02612125): FAT-domain-containing protein [K07203; EC 2.7.11.1]
SCHCODRAFT_02629921 (SCHCO_02629921): Pkinase-domain-containing protein [K04563; EC 2.7.11.22]
SCHCODRAFT_02613255 (SCHCO_02613255): general substrate transporter [K08139]
SCHCODRAFT_02619010 (SCHCO_02619010): general substrate transporter [K08139]
SCHCODRAFT_068300 (SCHCO_068300): general substrate transporter [K08139]
SCHCODRAFT_01304977 (SCHCO_01304977): heterotrimeric G protein alpha subunit 2 [K04630]
SCHCODRAFT_02509890 (SCHCO_02509890): heterotrimeric G protein alpha subunit B [K04630]
SCHCODRAFT_02625458 (SCHCO_02625458): uncharacterized protein [K04630]
SCHCODRAFT_02612648 (SCHCO_02612648): ras protein [K07827]
SCHCODRAFT_02626554 (SCHCO_02626554): ras-domain-containing protein [K07827]
SCHCODRAFT_02510338 (SCHCO_02510338): PP2C-domain-containing protein [K01768; EC 4.6.1.1]
SCHCODRAFT_02588966 (SCHCO_02588966): kinase-like protein [K04345; EC 2.7.11.11]
SCHCODRAFT_02630814 (SCHCO_02630814): camp-dependent protein kinase A catalytic subunit [K04345; EC 2.7.11.11]
SCHCODRAFT_02637099 (SCHCO_02637099): origin recognition complex subunit 2 [K02604]
SCHCODRAFT_02628948 (SCHCO_02628948): uncharacterized protein [K02605]
SCHCODRAFT_02690849 (SCHCO_02690849): uncharacterized protein [K02607]
SCHCODRAFT_01157948 (SCHCO_01157948): MCM-domain-containing protein [K02540; EC 5.6.2.3]
SCHCODRAFT_02530387 (SCHCO_02530387): MCM-domain-containing protein [K02541; EC 5.6.2.3]
SCHCODRAFT_02689581 (SCHCO_02689581): MCM-domain-containing protein [K02212; EC 5.6.2.3]
SCHCODRAFT_02610629 (SCHCO_02610629): MCM-domain-containing protein [K02209; EC 5.6.2.3]
SCHCODRAFT_045848 (SCHCO_045848): MCM-domain-containing protein [K02542; EC 5.6.2.3]
SCHCODRAFT_02481145 (SCHCO_02481145): MCM-domain-containing protein [K02210; EC 5.6.2.3]
SCHCODRAFT_02743222 (SCHCO_02743222): CDC45-like protein [K06628]
SCHCODRAFT_02691554 (SCHCO_02691554): uncharacterized protein [K02309]
SCHCODRAFT_02621581 (SCHCO_02621581): uncharacterized protein [K12767; EC 2.7.11.36]
SCHCODRAFT_01340209 (SCHCO_01340209): serine/threonine-protein phosphatase PP1 [K06269; EC 3.1.3.16]
SCHCODRAFT_02611527 (SCHCO_02611527): phosphoprotein phosphatase PPZ [K06269; EC 3.1.3.16]
SCHCODRAFT_02684163 (SCHCO_02684163): kinase-like protein [K12776; EC 2.7.11.1]
SCHCODRAFT_02563200 (SCHCO_02563200): uncharacterized protein [K12778]
SCHCODRAFT_02601543 (SCHCO_02601543): uncharacterized protein [K03114; EC 2.7.11.1]
SCHCODRAFT_02053755 (SCHCO_02053755): Rad1-domain-containing protein [K02830; EC 3.1.11.2]
SCHCODRAFT_02681319 (SCHCO_02681319): Rad17-domain-containing protein [K06662]
SCHCODRAFT_02511765 (SCHCO_02511765): kinase-like protein [K02831; EC 2.7.11.-]
SCHCODRAFT_01122301 (SCHCO_01122301): uncharacterized protein [K02365; EC 3.4.22.49]
SCHCODRAFT_02633881 (SCHCO_02633881): RecF/RecN/SMC protein [K06636]
SCHCODRAFT_02568673 (SCHCO_02568673): RecF/RecN/SMC protein [K06669]
SCHCODRAFT_02629009 (SCHCO_02629009): uncharacterized protein [K06671]
SCHCODRAFT_02612213 (SCHCO_02612213): DNA-binding protein [K02537]
SCHCODRAFT_02630549 (SCHCO_02630549): uncharacterized protein [K06679]
SCHCODRAFT_02501279 (SCHCO_02501279): uncharacterized protein [K03349]
SCHCODRAFT_02605806 (SCHCO_02605806): uncharacterized protein [K03352]
SCHCODRAFT_02502054 (SCHCO_02502054): TPR-like protein [K03353]
SCHCODRAFT_02633698 (SCHCO_02633698): TPR-like protein [K03355]
SCHCODRAFT_078251 (SCHCO_078251): TPR-like protein [K03355]
SCHCODRAFT_02594253 (SCHCO_02594253): uncharacterized protein [K03358]
SCHCODRAFT_02644987 (SCHCO_02644987): RING/U-box [K03358]
SCHCODRAFT_02634064 (SCHCO_02634064): WD40 repeat-like protein [K03363]
SCHCODRAFT_02753335 (SCHCO_02753335): uncharacterized protein [K02178; EC 2.7.11.1]
SCHCODRAFT_02605926 (SCHCO_02605926): protein phosphatase 2A regulatory B subunit [K11584]
SCHCODRAFT_02543025 (SCHCO_02543025): protein phosphatase 2A [K04382; EC 3.1.3.16]
SCHCODRAFT_02611649 (SCHCO_02611649): ARM repeat-containing protein [K03456]
SCHCODRAFT_01082935 (SCHCO_01082935): general substrate transporter
